S-adenosyl-L-methionine biosynthesis in Kumtagia ephedrae

Class: Amino-acid biosynthesis. Proteins placed by automatic annotation (unreviewed entries).

Other members. Genes: C7I84_22985 (A0A2P7RZW5)
